Organism: Desulfoprunum benzoelyticum. Proteins placed by automatic annotation (unreviewed entries).

Sub-pathway: sirohydrochlorin from precorrin-2
Step 1 of 1: precorrin-2 dehydrogenase (EC 1.3.1.76). Genes: HNQ81_002923 (A0A840UTP7)
  precorrin-2 + NAD(+) = sirohydrochlorin + NADH + 2 H(+) [RHEA:15613]

Not placed at a step:
Other members. Genes: HNQ81_001056 (A0A840URQ0)

Pathway: siroheme biosynthesis (porphyrin-containing compound metabolism) in Desulfoprunum benzoelyticum.
